Organism: Thalassolituus oleivorans MIL-1, genome GCF_000355675.1 (Gammaproteobacteria); 6 of 8 orthologous groups of one pathway present.

- Zwf, Glucose-6-phosphate dehydrogenase (COG0364; EC 1.1.1.49): TOL_RS10200 (WP_015487244.1, 485 aa)
  D-glucose 6-phosphate + NADP(+) = 6-phospho-D-glucono-1,5-lactone + NADPH + H(+)
- Pgl, 6-phosphogluconolactonase (COG0363; EC 3.1.1.31): TOL_RS10195 (WP_015487243.1, 233 aa)
  6-phospho-D-glucono-1,5-lactone + H2O = 6-phospho-D-gluconate + H(+)
- Rpe, Ribulose-5-phosphate 3-epimerase (COG0036; EC 5.1.3.1): TOL_RS13025 (WP_025264907.1, 224 aa)
  D-ribulose 5-phosphate = D-xylulose 5-phosphate
- RpiA, Ribose 5-phosphate isomerase A (COG0120; EC 5.3.1.6): TOL_RS17180 (WP_015488642.1, 224 aa)
  aldehydo-D-ribose 5-phosphate = D-ribulose 5-phosphate
- TktA, Transketolase (COG0021; EC 2.2.1.1): TOL_RS15250 (WP_015488265.1, 662 aa)
  D-sedoheptulose 7-phosphate + D-glyceraldehyde 3-phosphate = aldehydo-D-ribose 5-phosphate + D-xylulose 5-phosphate
- TalB, Transaldolase (COG0176; EC 2.2.1.2): TOL_RS08705 (WP_015486951.1, 316 aa)
  D-sedoheptulose 7-phosphate + D-glyceraldehyde 3-phosphate = D-erythrose 4-phosphate + beta-D-fructose 6-phosphate
Not found in this genome: Gnd (COG0362), RpiB (COG0698)

Pathway or system: Pentose phosphate pathway.
